Isoprenoid biosynthesis in Gleimia hominis UMB0859

Genome GCF_002871945.2 (Actinomycetota); 11 of 18 orthologous groups present.

- GlpA, Glycerol-3-phosphate dehydrogenase (COG0578; EC 1.1.5.3): CJ187_RS05690 (WP_102216670.1, 530 aa), CJ187_RS05810 (WP_102216691.1, 579 aa)
  a quinone + sn-glycerol 3-phosphate = dihydroxyacetone phosphate + a quinol
- GpsA, Glycerol-3-phosphate dehydrogenase (COG0240; EC 1.1.1.94): CJ187_RS05285 (WP_102217158.1, 353 aa), CJ187_RS07945 (WP_102217034.1, 349 aa)
  (1) sn-glycerol 3-phosphate + NAD(+) = dihydroxyacetone phosphate + NADH + H(+). (2) sn-glycerol 3-phosphate + NADP(+) = dihydroxyacetone phosphate + NADPH + H(+)
- DAK1, Dihydroxyacetone kinase (COG2376; EC 2.7.1.29;EC 2.7.1.121): CJ187_RS04645 (WP_102217220.1, 209 aa), CJ187_RS04650 (WP_102217219.1, 333 aa), CJ187_RS08325 (WP_269843577.1, 576 aa)
  dihydroxyacetone + ATP = dihydroxyacetone phosphate + ADP + H(+); dihydroxyacetone + phosphoenolpyruvate = dihydroxyacetone phosphate + pyruvate
- GldA, Glycerol dehydrogenase (COG0371; EC 1.1.1.6): CJ187_RS00110 (WP_102216304.1, 457 aa)
  glycerol + NAD(+) = dihydroxyacetone + NADH + H(+)
- Dxr, 1-deoxy-D-xylulose 5-phosphate reductoisomerase (COG0743; EC 1.1.1.267): CJ187_RS04490 (WP_102217249.1, 395 aa)
  2-C-methyl-D-erythritol 4-phosphate + NADP(+) = 1-deoxy-D-xylulose 5-phosphate + NADPH + H(+)
- IspA, Geranylgeranyl pyrophosphate synthase (COG0142; EC 2.5.1.10): CJ187_RS00320 (WP_233187358.1, 318 aa), CJ187_RS03695 (WP_102215700.1, 365 aa)
  isopentenyl diphosphate + (2E)-geranyl diphosphate = (2E,6E)-farnesyl diphosphate + diphosphate
- IspD, 2-C-methyl-D-erythritol 4-phosphate cytidylyltransferase (COG1211; EC 2.7.7.60): CJ187_RS08980 (WP_102216391.1, 249 aa)
  2-C-methyl-D-erythritol 4-phosphate + CTP + H(+) = 4-CDP-2-C-methyl-D-erythritol + diphosphate
- IspE, 4-diphosphocytidyl-2-C-methyl-D-erythritol 2-phosphate synthase (COG1947; EC 2.7.1.148): CJ187_RS01025 (WP_102216145.1, 380 aa)
  4-CDP-2-C-methyl-D-erythritol + ATP = 4-CDP-2-C-methyl-D-erythritol 2-phosphate + ADP + H(+)
- IspF, 2-C-methyl-D-erythritol 2,4-cyclodiphosphate synthase (COG0245; EC 4.6.1.12): CJ187_RS08990 (WP_102216390.1, 159 aa)
  4-CDP-2-C-methyl-D-erythritol 2-phosphate = 2-C-methyl-D-erythritol 2,4-cyclic diphosphate + CMP
- IspG, 4-hydroxy-3-methylbut-2-enyl diphosphate synthase IspG/GcpE (COG0821; EC 1.17.7.1;EC 1.17.7.3): CJ187_RS04480 (WP_199171140.1, 375 aa)
  (2E)-4-hydroxy-3-methylbut-2-enyl diphosphate + 2 oxidized [2Fe-2S]-[ferredoxin] + H2O = 2-C-methyl-D-erythritol 2,4-cyclic diphosphate + 2 reduced [2Fe-2S]-[ferredoxin] + H(+); (2E)-4-hydroxy-3-methylbut-2-enyl diphosphate + oxidized [flavodoxin] + H2O + 2 H(+) = 2-C-methyl-D-erythritol 2,4-cyclic diphosphate + reduced [flavodoxin]
- IspH, 4-Hydroxy-3-methylbut-2-enyl diphosphate reductase IspH (COG0761; EC 1.17.7.4): CJ187_RS05155 (WP_233187412.1, 336 aa)
  (1) isopentenyl diphosphate + 2 oxidized [2Fe-2S]-[ferredoxin] + H2O = (2E)-4-hydroxy-3-methylbut-2-enyl diphosphate + 2 reduced [2Fe-2S]-[ferredoxin] + 2 H(+). (2) dimethylallyl diphosphate + 2 oxidized [2Fe-2S]-[ferredoxin] + H2O = (2E)-4-hydroxy-3-methylbut-2-enyl diphosphate + 2 reduced [2Fe-2S]-[ferredoxin] + 2 H(+)
Not found in this genome: PksG (COG3425), HMG1 (COG1257), ERG12 (COG1577), ERG8 (COG3890), MVD1 (COG3407), Idi (COG1443), LldD (COG1304)
